Phenylpropanoid biosynthesis in Chimaeribacter californicus
Subsystem of 2060067.5 (emmamglass/ProbioticsAndWomensHealth), a genome-scale metabolic model of Chimaeribacter californicus. It holds 4 reactions and 9 genes.
The model file names no subsystems; reactions are grouped by the subsystem or pathway that their identifiers have in BiGG, VMH, KEGG or MetaCyc, so a group may be only a fragment of its pathway.
Identifiers like splu:LK06_026105 are KEGG genes, often of other species, which seem to stand in for this genome's matching genes.

- 5-Hydroxyferuloyl-CoA + S-Adenosyl-L-methionine <=> Sinapoyl-CoA + S-Adenosyl-homocysteine + H+ in the cytosol. S-Adenosyl-L-Methionine:Caffeoyl-Coa 3-O-Methyltransferase (EC 2.1.1.104), encoded by splu:LK06_026105 or rca:Rcas_1933.
- 4-Coumarate + H+ => 4-Vinylphenol + CO2 in the cytosol. phenylacrylic acid decarboxylase (EC 4.1.1.-), encoded by lax:APT61_06720.
- Caffeate + H+ => 3,4-Dihydroxystyrene + CO2 in the cytosol. rxn02415 (EC 4.1.1.-), encoded by lax:APT61_06720.
- beta-D-Glucosyl-2-coumarinate + H2O <=> 2-Coumarinate + beta-D-Glucose in the cytosol. Beta-D-Glucosyl-2-Coumarinate Glucohydrolase (EC 3.2.1.21), encoded by mfol:DXT68_14260 or noa:BKM31_32915 or eame:GXP68_18910 or enc:ECL_02390 or plul:FOB45_06540 or now:GBF35_11770.

Genes: splu:LK06_026105, rca:Rcas_1933, lax:APT61_06720, mfol:DXT68_14260, noa:BKM31_32915, eame:GXP68_18910, enc:ECL_02390, plul:FOB45_06540, now:GBF35_11770